Organism: Aliarcobacter butzleri RM4018, genome GCF_000014025.1 (Campylobacterota); 7 of 12 orthologous groups of one pathway present.

- ribA, GTP cyclohydrolase II (COG0807; EC 3.5.4.25): ABU_RS06135 (WP_012012911.1, 343 aa), ABU_RS06175 (WP_012012916.1, 191 aa)
- RibD1, Diaminohydroxyphosphoribosylaminopyrimidine deaminase (COG0117; EC 3.5.4.26): ABU_RS10215 (WP_012147928.1, 334 aa)
- RibD2, 5-amino-6-(5-phosphoribosylamino)uracil reductase (COG1985; EC 1.1.1.193): ABU_RS10215 (WP_012147928.1, 334 aa)
- RibB, 3,4-dihydroxy-2-butanone 4-phosphate synthase (COG0108; EC 4.1.99.12): ABU_RS05665 (WP_012012832.1, 204 aa), ABU_RS06135 (WP_012012911.1, 343 aa)
- RibE, 6,7-dimethyl-8-ribityllumazine synthase (COG0054; EC 2.5.1.78): ABU_RS09225 (WP_004511225.1, 156 aa)
- RibC, Riboflavin synthase (COG0307; EC 2.5.1.9): ABU_RS11030 (WP_012148061.1, 203 aa)
- RibF1, FAD synthase (COG0196; EC 2.7.7.2): ABU_RS09175 (WP_012147791.1, 281 aa)
Not found in this genome: gch3 (COG2429), ArfB (COG1402), RibCA (COG1731), RifK (COG1339), RibL (COG0615)

Pathway or system: Riboflavin/FAD biosynthesis.
